# Phenylalanine metabolism - Pyxicephalus adspersus (African bullfrog)
KEGG pathway pads00360
Organism: Pyxicephalus adspersus (African bullfrog) (Eukaryotes > Animals > Amphibians > Anura)
Projected from a reference pathway through KEGG orthologs, so not all of it need apply to this organism.
Only part of this genome's gene assignments is listed here.
Class: Metabolism > Amino acid metabolism

[Reactions]
- Phenylpyruvate <=> L-Phenylalanine. L-Phenylalanine + 2-Oxoglutarate <=> Phenylpyruvate + L-Glutamate (R00694, EC 2.6.1.1, 2.6.1.5). Catalysed by tyrosine aminotransferase: TAT (140338342); aspartate aminotransferase, cytoplasmic: 140322343, GOT1 (140339496); aspartate aminotransferase, mitochondrial: GOT2 (140338539).
- Phenylacetaldehyde <=> Phenylacetic acid. Phenylacetaldehyde + NAD+ + H2O <=> Phenylacetic acid + NADH + H+ (R02536, EC 1.2.1.5). Catalysed by aldehyde dehydrogenase (NAD(P)+): 140333606.
- Phenylacetaldehyde <=> Phenylacetic acid. Phenylacetaldehyde + NADP+ + H2O <=> Phenylacetic acid + NADPH + H+ (R02537, EC 1.2.1.5). Catalysed by aldehyde dehydrogenase (NAD(P)+): 140333606.
- L-Phenylalanine => Phenylpyruvate. L-Phenylalanine + H2O + Oxygen <=> Phenylpyruvate + Ammonia + Hydrogen peroxide (R00689, EC 1.4.3.2). Catalysed by L-amino-acid oxidase: IL4I1 (140340932).
- L-Phenylalanine => Phenethylamine. L-Phenylalanine <=> Phenethylamine + CO2 (R00699, EC 4.1.1.28). Catalysed by aromatic-L-amino-acid/L-tryptophan decarboxylase: DDC (140331254).
- Phenethylamine <=> Phenylacetaldehyde. Phenethylamine + Oxygen + H2O <=> Phenylacetaldehyde + Ammonia + Hydrogen peroxide (R02613, EC 1.4.3.21). Catalysed by primary-amine oxidase: 140333278.
- L-Phenylalanine => L-Tyrosine. Tetrahydrobiopterin + L-Phenylalanine + Oxygen <=> Dihydrobiopterin + L-Tyrosine + H2O (R01795, EC 1.14.16.1). Catalysed by phenylalanine-4-hydroxylase: PAH (140323788).
